Organism: Citrus clementina
Source: MapMan bin assignment (PLAZA 5.0)

Genes assigned to this bin (2):
- LOC18042695 (protein GrpE)
- LOC18045446 (protein GrpE)

MapMan bin: Protein homeostasis > protein quality control > plastidial Hsp70 chaperone system > nucleotide exchange factor (CGE)
Identifier: 19.1.4.3
Parent bin: Protein homeostasis > protein quality control > plastidial Hsp70 chaperone system
